Ether lipid metabolism in Aspergillus clavatus (strain ATCC 1007 / CBS 513.65 / DSM 816 / NCTC 3887 / NRRL 1)
Subsystem of Path2Models BMID000000141456, a genome-scale metabolic model of Aspergillus clavatus (strain ATCC 1007 / CBS 513.65 / DSM 816 / NCTC 3887 / NRRL 1). It holds 11 reactions and 13 genes.
The model assigns no subsystems; reactions are grouped by the KEGG pathway of their KEGG reaction, so a group may be only a fragment of its pathway. Arrows are two-way because the pipeline did not curate directions.

reaction | equation | compartment | EC | gene rule | PMID
MNXR48670_i: R04360 | H(+) + NADPH + O-alkylglycerone phosphate ⇌ NADP(+) + 1-alkyl-sn-glycerol 3-phosphate | intracellular | 1.1.1.101 | ACLA_053830 | -
MNXR6275_i: 1-Alkyl-2-acetyl-sn-glycero-3-phosphocholine acetohydrolase | H(+) + 1-alkyl-sn-glycero-3-phosphocholine + acetate ⇌ 1-alkyl-2-acetyl-sn-glycero-3-phosphocholine + H2O | intracellular | 3.1.1.47 | ACLA_086220 or ACLA_091650 or ACLA_095670 | -
MNXR7817_i: Acetyl-CoA:1-alkyl-sn-glycero-3-phosphocholine 2-O-acetyltransferase | 1-alkyl-sn-glycero-3-phosphocholine + acetyl-CoA(4-) ⇌ CoA + 1-alkyl-2-acetyl-sn-glycero-3-phosphocholine | intracellular | 2.3.1.67 | ACLA_095670 or ACLA_086220 or ACLA_091650 | -
MNXR47457_i: Plasmanylcholine 2-acylhydrolase | 1-alkyl-sn-glycero-3-phosphocholine + fatty acid anion ⇌ 2-acyl-1-alkyl-sn-glycero-3-phosphocholine + H2O | intracellular | 3.1.1.4 | ACLA_047810 or ACLA_070870 | -
MNXR7814_i: Acyl-CoA:1-alkyl-sn-glycero-3-phosphocholine O-acyltransferase | 1-alkyl-sn-glycero-3-phosphocholine + acyl-CoA ⇌ CoA + 2-acyl-1-alkyl-sn-glycero-3-phosphocholine | intracellular | 2.3.1.23, 2.3.1.63 | ACLA_047810 or ACLA_070870 | -
MNXR35994_i: 1-Alkyl-2-acyl-sn-glycero-3-phosphate phosphohydrolase | H2O + 2-Acyl-1-alkyl-sn-glycero-3-phosphate ⇌ 2 H(+) + phosphate + 1-alkyl-2-acyl-sn-glycerol | intracellular | 3.1.3.4 | ACLA_020820 | -
MNXR36416_i: Plasmenylethanolamine 2-acylhydrolase | 1-(alk-1-enyl)-sn-glycero-3-phosphoethanolamine + fatty acid anion ⇌ 1-(alk-1-enyl)-2-acyl-sn-glycero-3-phosphoethanolamine + H2O | intracellular | 3.1.1.4 | ACLA_047810 or ACLA_070870 | -
MNXR17269_i: R07385 | H(+) + 1-(alk-1-enyl)-2-acyl-sn-glycero-3-phosphoethanolamine + H2O ⇌ ethanolamine + 2-Acyl-1-(1-alkenyl)-sn-glycero-3-phosphate | intracellular | 3.1.4.4 | pldA [ACLA_007360] or pld3 [ACLA_033640] or pld2 [ACLA_075440] | -
MNXR17265_i: Plasmenylethanolamine ethanolamine phosphohydrolase | H(+) + phosphoethanolamine + 1-O-(alk-1-enyl)-2-O-acylglycerol ⇌ 1-(alk-1-enyl)-2-acyl-sn-glycero-3-phosphoethanolamine + H2O | intracellular | 3.1.4.3 | ACLA_006590 or ACLA_017970 or ACLA_062870 | -
MNXR26371_i: Acyl-CoA:1-alkenylglycerophosphoethanolamine O-acyltransferase | CoA + 1-(alk-1-enyl)-2-acyl-sn-glycero-3-phosphoethanolamine ⇌ acyl-CoA + 1-(alk-1-enyl)-sn-glycero-3-phosphoethanolamine | intracellular | 2.3.1.121 | ACLA_047810 or ACLA_070870 | -
MNXR17268_i: R07384 | H(+) + 1-(alk-1-enyl)-2-acyl-sn-glycero-3-phosphoethanolamine + CMP ⇌ 1-O-(alk-1-enyl)-2-O-acylglycerol + CDP-ethanolamine(1-) | intracellular | 2.7.8.1 | ACLA_006590 or ACLA_017970 or ACLA_062870 | -